Organism: Bos taurus

Receptors in cell-cell communication lists:
[this ligand]: listed by ConnectomeDB2025; inferred from the human pair; PMID 29742438
CDH8: listed by ConnectomeDB2025; inferred from the human pair; PMID 29742438

Ligand: CDH11